One subsystem of AGORA2 Bacteroides plebeius M12 DSM 17135, a genome-scale metabolic model of Bacteroides plebeius M12 DSM 17135, version 2.01: 13 reactions and 11 genes.

1. 3-demethylubiquinone-9 3-o-methyltransferase, EC 2.1.1.64
   S-Adenosyl-L-methionine + 2-Octaprenyl-3-methyl-5-hydroxy-6-methoxy-1,4-benzoquinone ⇌ S-Adenosyl-L-homocysteine + Ubiquinone-8  (cytosol)
   Genes: 484018.6.994_11.peg or 484018.6.994_11.peg

2. S-adenosylmethione:2-demthylmenaquinone methyltransferase (menaquinone 8)
   2-Demethylmenaquinone 8 + S-Adenosyl-L-methionine ⇌ S-Adenosyl-L-homocysteine + proton + Menaquinone 8  (cytosol)
   Genes: 484018.6.2373.peg

3. 2-heptaprenyl-1,4-naphthoquinone methyltransferase (EC 2.1.1.163), EC 2.1.1.-
   S-Adenosyl-L-methionine + Demethylphylloquinone ⇌ S-Adenosyl-L-homocysteine + proton + phylloquinone  (cytosol)
   Genes: 484018.6.peg.2373 or 484018.6.peg.2373

4. isochorismate synthase, EC 5.4.99.6
   chorismate ⇌ Isochorismate  (cytosol)
   Genes: 484018.6.1925.peg

5. 2-succinyl-5-enolpyruvyl-6-hydroxy-3-cyclohexene-1-carboxylic-acid synthase, EC 2.2.1.9
   2-Oxoglutarate + proton + Isochorismate → 2-Succinyl-5-enolpyruvyl-6-hydroxy-3-cyclohexene-1-carboxylate + Carbon dioxide  (cytosol)
   Genes: 484018.6.1924.peg

6. 1,4-dihydroxy-2-naphthoyl-CoA hydrolase
   1,4-Dihydroxy-2-naphthoyl-CoA + Water → Coenzyme A + 1,4-Dihydroxy-2-naphthoate + proton  (cytosol)
   Genes: 484018.6.1926.peg

7. 1,4-dihydroxy-2-naphthoate octaprenyltransferase (EC 2.5.1.74)
   1,4-Dihydroxy-2-naphthoate + Phytyl diphosphate ⇌ Carbon dioxide + Demethylphylloquinone + proton + Diphosphate  (cytosol)
   Genes: 484018.6.peg.3417

8. 1,4-dihydroxy-2-naphthoate octaprenyltransferase
   1,4-Dihydroxy-2-naphthoate + all-trans-Octaprenyl diphosphate → 2-Demethylmenaquinone 8 + Carbon dioxide + proton + Diphosphate  (cytosol)
   Genes: 484018.6.3417.peg

9. 1,4-dihydroxy-2-naphthoate octaprenyltransferase, EC 2.5.1.74
   1,4-Dihydroxy-2-naphthoate + proton + all-trans-Octaprenyl diphosphate → 2-Demethylmenaquinol 8 + Carbon dioxide + Diphosphate  (cytosol)
   Genes: 484018.6.peg.3417

10. 2-octaprenyl-6-hydroxyphenol methylase, EC 2.1.1.222, 2.1.1.64
   2-Octaprenyl-6-hydroxyphenol + S-Adenosyl-L-methionine → 2-Octaprenyl-6-methoxyphenol + S-Adenosyl-L-homocysteine + proton  (cytosol)
   Genes: 484018.6.994_11.peg or 484018.6.994_11.peg

11. O-succinylbenzoate-CoA synthase, EC 4.2.1.-
   2-Succinyl-6-hydroxy-2,4-cyclohexadiene-1-carboxylate → Water + o-Succinylbenzoate  (cytosol)
   Genes: 484018.6.1922.peg

12. o-succinylbenzoate-CoA ligase, EC 6.2.1.26
   ATP + Coenzyme A + o-Succinylbenzoate → AMP + Diphosphate + O-Succinylbenzoyl-CoA  (cytosol)
   Genes: 484018.6.1921.peg

13. naphthoate synthase, EC 4.1.3.36
   O-Succinylbenzoyl-CoA → Coenzyme A + 1,4-Dihydroxy-2-naphthoate  (cytosol)
   Genes: 484018.6.1923.peg

Genes: 484018.6.2373.peg, 484018.6.peg.3417, 484018.6.3417.peg, 484018.6.994_11.peg, 484018.6.1925.peg, 484018.6.1926.peg, 484018.6.1923.peg, 484018.6.peg.2373, 484018.6.1924.peg, 484018.6.1921.peg, 484018.6.1922.peg

Subsystem: Ubiquinone and other terpenoid-quinone biosynthesis